Pentose and glucuronate interconversion in Leucothrix pacifica

Class: Carbohydrate metabolism. Proteins placed by automatic annotation (unreviewed entries).

Member: mannonate dehydratase (EC 4.2.1.8). Genes: uxuA (DKW60_01085, A0A317CPF7)
  D-mannonate = 2-dehydro-3-deoxy-D-gluconate + H2O [RHEA:20097]
